L-threonine biosynthesis in Sphingomonas turrisvirgatae

Class: Amino-acid biosynthesis. Proteins placed by automatic annotation (unreviewed entries).

Sub-pathway: L-threonine from L-aspartate
Step 1 of 5: aspartate kinase (EC 2.7.2.4). Genes: BFL28_15190 (A0A1E3LWL2)
  L-aspartate + ATP = 4-phospho-L-aspartate + ADP [RHEA:23776]
Step 2 of 5: aspartate-semialdehyde dehydrogenase (EC 1.2.1.11). Genes: asd (BFL28_14565, A0A1E3LZX2)
  L-aspartate 4-semialdehyde + phosphate + NADP(+) = 4-phospho-L-aspartate + NADPH + H(+) [RHEA:24284]
Step 4 of 5: homoserine kinase (EC 2.7.1.39). Genes: thrB (BFL28_03925, A0A1E3LSU4)
  L-homoserine + ATP = O-phospho-L-homoserine + ADP + H(+) [RHEA:13985]
Step 5 of 5: threonine synthase (EC 4.2.3.1). Genes: BFL28_08095 (A0A1E3LS71)
  O-phospho-L-homoserine + H2O = L-threonine + phosphate [RHEA:10840]

Not placed at a step:
Other members. Genes: BFL28_08480 (A0A1E3M0Z1)
